GDP-alpha-D-mannose biosynthesis in Pseudomonas fulva 12-X

Class: Nucleotide-sugar biosynthesis. Proteins placed by automatic annotation (unreviewed entries).

Sub-pathway: GDP-alpha-D-mannose from alpha-D-mannose 1-phosphate (GTP route)
Step 1 of 1: mannose-1-phosphate guanylyltransferase (EC 2.7.7.13); mannose-6-phosphate isomerase (EC 5.3.1.8). Genes: Psefu_3881 (F6AHD4), Psefu_1683 (F6AIK6)
  alpha-D-mannose 1-phosphate + GTP + H(+) = GDP-alpha-D-mannose + diphosphate [RHEA:15229]
  D-mannose 6-phosphate = D-fructose 6-phosphate [RHEA:12356]
